(R,R)-butane-2,3-diol biosynthesis in Stachybotrys elegans

Class: Polyol metabolism. Proteins placed by automatic annotation (unreviewed entries).

Sub-pathway: (R,R)-butane-2,3-diol from pyruvate
Step 2 of 3: acetolactate decarboxylase (EC 4.1.1.5). Genes: B0I35DRAFT_407120 (A0A8K0T0V1)
  (2S)-2-acetolactate + H(+) = (R)-acetoin + CO2 [RHEA:21580]
